Kordiimonas sp. SCSIO 12610

Carbohydrate-active enzymes of this genome, by CAZy family (locus or protein name [GenBank protein]).
Taxonomy ID: 2829597
Lineage: cellular organisms; Bacteria; Pseudomonadati; Pseudomonadota; Alphaproteobacteria; Kordiimonadales; Kordiimonadaceae; Kordiimonas; unclassified Kordiimonas
Glycoside Hydrolases (GH) in 11 proteins; GlycosylTransferases (GT) in 31 proteins; Carbohydrate-Binding Modules (CBM) in 2 proteins

GH3 (2): KFF44_10415 (NagZ) [UTW54232.1]; KFF44_12955 [UTW54704.1]
GH23 (1): KFF44_06160 [UTW56482.1]
GH36 (1): KFF44_13355 [UTW54781.1]
GH42 (1): KFF44_13440 [UTW54798.1]
GH102 (1): KFF44_00680 [UTW55441.1]
GH103 (1): KFF44_08770 [UTW53935.1]
GH108 (1): KFF44_04495 [UTW56161.1]
GH172 (1): KFF44_12880 [UTW54691.1]
GH188 (1): KFF44_13235 [UTW54758.1]
GHnc (1): KFF44_10645 [UTW54277.1]
GT1 (2): KFF44_02980 (fragment) [UTW55872.1]; KFF44_02975 (fragment) [UTW55871.1]
GT2 (10): KFF44_03000 [UTW55876.1]; KFF44_15265 [UTW55142.1]; KFF44_03200 [UTW55914.1]; KFF44_05035 [UTW56268.1]; KFF44_02990 [UTW55874.1]; KFF44_03815 [UTW56031.1]; KFF44_11005 [UTW54341.1]; KFF44_03185 [UTW55911.1]; KFF44_05020 [UTW56265.1]; KFF44_04975 [UTW56256.1]
GT4 (8): KFF44_03865 [UTW56855.1]; KFF44_07455 [UTW56715.1]; KFF44_09945 [UTW54150.1]; KFF44_04995 [UTW56260.1]; KFF44_15910 [UTW55268.1]; KFF44_09995 [UTW54160.1]; KFF44_11350 [UTW54404.1]; KFF44_05500 [UTW56358.1]
GT4+GT2 (1): KFF44_05030 [UTW56267.1]
GT28 (1): KFF44_05770 (MurG) [UTW56410.1]
GT51 (2): KFF44_14940 [UTW55082.1]; KFF44_08290 [UTW53846.1]
GT107+GT107 (1): KFF44_04870 [UTW56235.1]
GT119 (2): KFF44_11415 (RodA) [UTW54415.1]; KFF44_05765 (FtsW) [UTW56409.1]
GT121 (1): KFF44_15120 [UTW55114.1]
GTnc (2): KFF44_04985 [UTW56258.1]; KFF44_05075 [UTW56275.1]
CBM50 (1): KFF44_08045 [UTW53798.1]
CBM50+CBM50 (1): KFF44_10370 [UTW54227.1]